L-lysine biosynthesis via DAP pathway in Luteibacter anthropi

Class: Amino-acid biosynthesis. Proteins placed by automatic annotation (unreviewed entries).

Sub-pathway: (S)-tetrahydrodipicolinate from L-aspartate
Step 2 of 4: aspartate-semialdehyde dehydrogenase (EC 1.2.1.11). Genes: asd (HBF25_11475, A0A7X5ZIR5)
  L-aspartate 4-semialdehyde + phosphate + NADP(+) = 4-phospho-L-aspartate + NADPH + H(+) [RHEA:24284]
Step 3 of 4: 4-hydroxy-tetrahydrodipicolinate synthase (EC 4.3.3.7). Genes: dapA (HBF25_15645, A0A7X5ZJC2)
  L-aspartate 4-semialdehyde + pyruvate = (2S,4S)-4-hydroxy-2,3,4,5-tetrahydrodipicolinate + H2O + H(+) [RHEA:34171]
Step 4 of 4: 4-hydroxy-tetrahydrodipicolinate reductase (EC 1.17.1.8). Genes: dapB (HBF25_05330, A0A7X5U8J3)
  (S)-2,3,4,5-tetrahydrodipicolinate + NAD(+) + H2O = (2S,4S)-4-hydroxy-2,3,4,5-tetrahydrodipicolinate + NADH + H(+) [RHEA:35323]
  (S)-2,3,4,5-tetrahydrodipicolinate + NADP(+) + H2O = (2S,4S)-4-hydroxy-2,3,4,5-tetrahydrodipicolinate + NADPH + H(+) [RHEA:35331]

Sub-pathway: LL-2,6-diaminopimelate from (S)-tetrahydrodipicolinate (succinylase route)
Step 1 of 3: 2,3,4,5-tetrahydropyridine-2,6-dicarboxylate N-succinyltransferase (EC 2.3.1.117). Genes: dapD (HBF25_09885, A0A7X5ZIE3)
  (S)-2,3,4,5-tetrahydrodipicolinate + succinyl-CoA + H2O = (S)-2-succinylamino-6-oxoheptanedioate + CoA [RHEA:17325]
Step 3 of 3: succinyl-diaminopimelate desuccinylase (EC 3.5.1.18). Genes: dapE (HBF25_09895, A0A7X5ZIG7)
  N-succinyl-(2S,6S)-2,6-diaminopimelate + H2O = (2S,6S)-2,6-diaminopimelate + succinate [RHEA:22608]

Sub-pathway: DL-2,6-diaminopimelate from LL-2,6-diaminopimelate
Step 1 of 1: diaminopimelate epimerase (EC 5.1.1.7). Genes: dapF (HBF25_01025, A0A7X5U6Z7)
  (2S,6S)-2,6-diaminopimelate = meso-2,6-diaminopimelate [RHEA:15393]

Not placed at a step:
Other members. Genes: HBF25_09035 (A0A7X5ZI54)
